Organism: Lactuca sativa
Source: MapMan bin assignment (PLAZA 5.0)

Genes assigned to this bin (2):
- Lsat_1_v5_gn_4_12421
- Lsat_1_v5_gn_8_47580

MapMan bin: Protein modification > targeting peptide maturation > mitochondrion > MPP mitochondrial signal peptidase heterodimer > subunit beta
Identifier: 18.11.2.2.2
Parent bin: Protein modification > targeting peptide maturation > mitochondrion > MPP mitochondrial signal peptidase heterodimer
